Pathway: Oxidative phosphorylation - Azotobacter vinelandii DJ
KEGG pathway avn00190
Organism: Azotobacter vinelandii DJ (Prokaryotes > Bacteria > other Gammaproteobacteria > Azotobacter)
Derived from the reference map by orthology, which does not show that the pathway is active here.
Class: Metabolism > Energy metabolism

Reactions:
- Succinate + Quinone => Fumarate + Hydroquinone. Quinone + Succinate <=> Hydroquinone + Fumarate (R02164, EC 1.3.5.1). Catalysed by succinate dehydrogenase flavoprotein subunit: sdhA (Avin_29790); succinate dehydrogenase iron-sulfur subunit: sdhB (Avin_29780); succinate dehydrogenase cytochrome b subunit: sdhC (Avin_29810); succinate dehydrogenase membrane anchor subunit: sdhD (Avin_29800).
- Ubiquinone + NADH + H+ => Ubiquinol + NAD+. Ubiquinone + NADH + H+ + 4 H+ <=> Ubiquinol + NAD+ + 4 H+ (R11945, EC 7.1.1.2). Catalysed by NADH-quinone oxidoreductase subunit A: nuoA (Avin_28440); NADH-quinone oxidoreductase subunit B: nuoB (Avin_28450); NADH-quinone oxidoreductase subunit E: nuoE (Avin_28470); NADH-quinone oxidoreductase subunit F: nuoF (Avin_28480); NADH-quinone oxidoreductase subunit G: nuoG (Avin_28490); NADH-quinone oxidoreductase subunit H: nuoH (Avin_28500); NADH-quinone oxidoreductase subunit I: nuoI (Avin_28510); NADH-quinone oxidoreductase subunit J: nuoJ (Avin_28520); NADH-quinone oxidoreductase subunit K: nuoK (Avin_28530); NADH-quinone oxidoreductase subunit L: nuoL (Avin_28540); NADH-quinone oxidoreductase subunit M: nuoM (Avin_28550); NADH-quinone oxidoreductase subunit N: nuoN (Avin_28560); NADH-quinone oxidoreductase subunit C/D: nuocd (Avin_28460).

Other genes on the map:
- ndh (Avin_12000): uncoupled NADH:quinone oxidoreductase [K03885; EC 1.6.5.9]
- petA (Avin_13060): ubiquinol-cytochrome c reductase, iron-sulfur subunit [K00411; EC 7.1.1.8]
- petB (Avin_13070): Cytochrome b/b6 [K00412]
- petC (Avin_13080): ubiquinol--cytochrome c reductase, cytochrome c1 [K00413]
- cyoE (Avin_00940): protoheme IX farnesyltransferase protein [K02257; EC 2.5.1.141]
- Avin_00990: Cytochrome C Oxidase, Subunit III [K02276; EC 7.1.1.9]
- ctaD (Avin_01010): cytochrome c oxidase, subunit I [K02274; EC 7.1.1.9]
- coxA (Avin_11180): cytochrome o ubiquinol oxidase, subunit I [K15408; EC 7.1.1.9]
- coxB (Avin_11170): cytochrome o ubiquinol oxidase, subunit II [K02275; EC 7.1.1.9]
- Avin_01020: cytochrome c oxidase, subunit II [K02275; EC 7.1.1.9]
- Avin_01000: Cytochrome c oxidase assembly protein CtaG/Cox11 [K02258]
- Avin_00950: Cytochrome oxidase assembly protein [K02259; EC 1.17.99.9]
- ccoN (Avin_20010): cytochrome c oxidase, cbb3-type, subunit I [K00404; EC 7.1.1.9]
- ccoO (Avin_20000): cytochrome c oxidase, cbb3-type, subunit II [K00405]
- ccoQ (Avin_19990): cytochrome c oxidase, cbb3-type, subunit IV [K00407]
- ccoP (Avin_19980): cytochrome c oxidase, cbb3-type, subunit III [K00406]
- cydA (Avin_19890): Cytochrome bd ubiquinol oxidase, subunit I [K00425; EC 7.1.1.7]
- Avin_11050: Cytochrome bd ubiquinol oxidase, subunit I [K00425; EC 7.1.1.7]
- cydB (Avin_19880): Cytochrome bd ubiquinol oxidase, subunit II [K00426; EC 7.1.1.7]
- Avin_11040: Cytochrome bd ubiquinol oxidase, subunit II [K00426; EC 7.1.1.7]
- Avin_19870: hypothetical transmembrane protein [K00424; EC 7.1.1.7]
- Avin_00360: Cytochrome c-551 [K08738]
- atpA (Avin_52180): ATP synthase F1, alpha subunit [K02111; EC 7.1.2.2, 7.2.2.1]
- Avin_19740: ATP synthase F1, alpha subunit [K02111; EC 7.1.2.2, 7.2.2.1]
- atpD (Avin_52160): ATP synthase F1, beta subunit [K02112; EC 7.1.2.2, 7.2.2.1]
- Avin_19670: ATP synthase F1, beta subunit [K02112; EC 7.1.2.2, 7.2.2.1]
- atpG (Avin_52170): F1 sector of membrane-bound ATP synthase, gamma subunit [K02115]
- Avin_19750: H+-transporting two-sector ATPase, gamma subunit [K02115]
- atpH (Avin_52190): F1 sector of membrane-bound ATP synthase, delta subunit [K02113]
- atpC (Avin_52150): F1 sector of membrane-bound ATP synthase, epsilon subunit [K02114]
- Avin_19680: H+-transporting two-sector ATPase, delta/epsilon subunit [K02114]
- atpB (Avin_52220): F0 sector of membrane-bound ATP synthase, subunit A [K02108]
- Avin_19710: H+-transporting two-sector ATPase, A subunit [K02108]
- atpF (Avin_52200): F0 sector of membrane-bound ATP synthase, subunit B [K02109]
- Avin_19730: H+-transporting two-sector ATPase, B/B subunit [K02109]
- atpE (Avin_52210): F0 sector of membrane-bound ATP synthase, subunit C [K02110]
- Avin_19720: ATP synthase F0, C subunit [K02110]
- ppa (Avin_07940): inorganic pyrophosphatase [K01507; EC 3.6.1.1]
- ppk (Avin_47440): Polyphosphate kinase protein [K00937; EC 2.7.4.1]
- Avin_34890: conserved hypothetical protein [K22468; EC 2.7.4.34]

Modules complete in this genome:
- Cytochrome c oxidase, cbb3-type (M00156)
- Cytochrome bd ubiquinol oxidase (M00153)
- NADH:quinone oxidoreductase, prokaryotes (M00144)
- Succinate dehydrogenase, prokaryotes (M00149)
- Cytochrome bc1 complex respiratory unit (M00151)
- Cytochrome c oxidase, prokaryotes (M00155)
- F-type ATPase, prokaryotes and chloroplasts (M00157)
